Tetrahydrofolate interconversion in Acaryochloris marina MBIC11017

Class: One-carbon metabolism. Proteins placed by automatic annotation (unreviewed entries).

Member: methylenetetrahydrofolate reductase (NADH) (EC 1.5.1.54); methylenetetrahydrofolate reductase [NAD(P)H] (EC 1.5.1.20). Genes: AM1_0791 (B0CFE8)
  (6S)-5-methyl-5,6,7,8-tetrahydrofolate + NAD(+) = (6R)-5,10-methylene-5,6,7,8-tetrahydrofolate + NADH + H(+) [RHEA:19821]
